UMP biosynthesis via de novo pathway in Quiscalus mexicanus

Class: Pyrimidine metabolism. Proteins placed by automatic annotation (unreviewed entries).

Sub-pathway: orotate from (S)-dihydroorotate (quinone route)
Step 1 of 1: dihydroorotate dehydrogenase (quinone) (EC 1.3.5.2). Genes: Dhodh (QUIMEX_R03080, A0A7L2FEG6)
  (S)-dihydroorotate + a quinone = orotate + a quinol [RHEA:30187]

Sub-pathway: UMP from orotate
Step 2 of 2: orotidine-5'-phosphate decarboxylase (EC 4.1.1.23); orotate phosphoribosyltransferase (EC 2.4.2.10). Genes: Umps (QUIMEX_R02460, A0A7L2EV36)
  orotidine 5'-phosphate + H(+) = UMP + CO2 [RHEA:11596]
  orotidine 5'-phosphate + diphosphate = orotate + 5-phospho-alpha-D-ribose 1-diphosphate [RHEA:10380]
